One subsystem of EMBL GEMs Salinivirga cyanobacteriivorans L21 Spi D4, a genome-scale metabolic model of Salinivirga cyanobacteriivorans L21 Spi D4: 8 reactions and 6 genes.
The model file names no subsystems; reactions are grouped by the subsystem or pathway that their identifiers have in BiGG, VMH, KEGG or MetaCyc, so a group may be only a fragment of its pathway.

- N2-Acetyl-L-ornithine + H2O -> Acetate + L Ornithine in the cytosol. Acetylornithine deacetylase (EC 3.5.1.14, 3.5.1.16), no gene assigned.
- N2-Acetyl-L-ornithine + L-Glutamate <-> N-Acetyl-L-glutamate + L Ornithine in the cytosol. Ornithine transacetylase (EC 2.3.1.35), encoded by WP_057954900.1.
- L-Glutamine + 5-[(5-phospho-1-deoxyribulos-1-ylamino)methylideneamino]-1-(5-phosphoribosyl)imidazole-4-carboxamide -> 5-Amino-1-(5-Phospho-D-ribosyl)imidazole-4-carboxamide + D-erythro-1-(Imidazol-4-yl)glycerol 3-phosphate + L-Glutamate + 2 H+ in the cytosol. Imidazole glycerol 3 phosphate synthase (EC 2.4.2.-, 4.1.3.-, 4.3.2.), encoded by WP_057952853.1.
- H2O + 4-Imidazolone-5-propanoate -> N-Formimidoyl-L-glutamate in the cytosol. Imidazolonepropionase (EC 3.5.2, 3.5.2.7), encoded by WP_057954753.1.
- H+ + H2O + 1-(5-Phosphoribosyl)-AMP -> 1-(5-Phosphoribosyl)-5-[(5-phosphoribosylamino)methylideneamino]imidazole-4-carboxamide in the cytosol. Phosphoribosyl AMP cyclohydrolase (EC 3.5.4.19), encoded by WP_057952854.1.
- L-Aspartate + 2-keto-4-methylthiobutyrate -> L-Methionine + Oxaloacetate in the cytosol. 2 keto 4 methylthiobutyrate transamination, encoded by WP_057953747.1.
- Hydrogen peroxide + L-Methionine -> H2O + L Methionine S oxide in the cytosol. L methionine S oxide reductase  H2O2, encoded by WP_081421497.1.
- Reduced thioredoxin + L Methionine S oxide -> H2O + L-Methionine + Oxidized thioredoxin in the cytosol. L methionine S oxide reductase  trdrd (EC 1.8.4.13, 1.8.4.14), encoded by WP_081421497.1.

Subsystem: Amino acids and related molecules